Organism: Loxia curvirostra. Proteins placed by automatic annotation (unreviewed entries).

Other members. Genes: Nae1 (LOXCUR_R13733, A0A7K7IBF9), Uba3 (LOXCUR_R05299, A0A7K7J000)

Pathway: protein neddylation (protein modification) in Loxia curvirostra.
